NAD(+) biosynthesis in Alistipes timonensis JC136

Class: Cofactor biosynthesis. Proteins placed by automatic annotation (unreviewed entries).

Sub-pathway: iminoaspartate from L-aspartate (oxidase route)
Step 1 of 1: L-aspartate oxidase (EC 1.4.3.16). Genes: SAMN05444145_10894 (A0A1H4EVR1)
  L-aspartate + O2 = iminosuccinate + H2O2 [RHEA:25876]

Sub-pathway: quinolinate from iminoaspartate
Step 1 of 1: quinolinate synthase (EC 2.5.1.72). Genes: nadA (SAMN05444145_103274, A0A1H4B8D2)
  iminosuccinate + dihydroxyacetone phosphate = quinolinate + phosphate + 2 H2O + H(+) [RHEA:25888]

Sub-pathway: nicotinate D-ribonucleotide from quinolinate
Step 1 of 1: nicotinate-nucleotide diphosphorylase (carboxylating) (EC 2.4.2.19). Genes: SAMN05444145_102320 (A0A1H3ZRP4)
  nicotinate beta-D-ribonucleotide + CO2 + diphosphate = quinolinate + 5-phospho-alpha-D-ribose 1-diphosphate + 2 H(+) [RHEA:12733]

Sub-pathway: deamido-NAD(+) from nicotinate D-ribonucleotide
Step 1 of 1: nicotinate-nucleotide adenylyltransferase (EC 2.7.7.18). Genes: nadD (SAMN05444145_101203, A0A1H3XHK4)
  nicotinate beta-D-ribonucleotide + ATP + H(+) = deamido-NAD(+) + diphosphate [RHEA:22860]

Sub-pathway: NAD(+) from deamido-NAD(+) (L-Gln route)
Step 1 of 1: NAD(+) synthase (glutamine-hydrolyzing) (EC 6.3.5.1). Genes: nadE (SAMN05444145_102395, A0A1H3ZZ91), SAMN05444145_10987 (A0A1H4F6V8)
  deamido-NAD(+) + L-glutamine + ATP + H2O = L-glutamate + AMP + diphosphate + NAD(+) + H(+) [RHEA:24384]
